A KEGG organism pathway
Organism: Pseudomonas silvicola (Prokaryotes > Bacteria > other Gammaproteobacteria > Pseudomonas)
Derived from the reference map by orthology, which does not show that the pathway is active here.
Only part of this genome's gene assignments is listed here.

Reaction sequence 1 (genes listed for only part of it)
Step 1: Chorismate <=> 4-Hydroxybenzoate. Reaction R01302.
Step 2: 4-Hydroxybenzoate + all-trans-Polyprenyl diphosphate => 4-Hydroxy-3-polyprenylbenzoate. all-trans-Polyprenyl diphosphate + 4-Hydroxybenzoate <=> 4-Hydroxy-3-polyprenylbenzoate + Diphosphate (R05000, EC 2.5.1.39). Catalysed by 4-hydroxybenzoate polyprenyltransferase: ubiA (LZ023_05025).
Step 3: 4-Hydroxy-3-polyprenylbenzoate => 2-Polyprenylphenol. 2-Polyprenylphenol + CO2 <=> 4-Hydroxy-3-polyprenylbenzoate (R04985, EC 4.1.1.98). Catalysed by 4-hydroxy-3-polyprenylbenzoate decarboxylase: ubiD (LZ023_02935); flavin prenyltransferase: ubiX (LZ023_08010).
Step 4: 2-Polyprenylphenol => 2-Polyprenyl-6-hydroxyphenol. Reaction R08768.
Step 5: 2-Polyprenyl-6-hydroxyphenol => 2-Polyprenyl-6-methoxyphenol. 2-Polyprenyl-6-hydroxyphenol + S-Adenosyl-L-methionine <=> 2-Polyprenyl-6-methoxyphenol + S-Adenosyl-L-homocysteine (R08769, EC 2.1.1.222). Catalysed by 2-polyprenyl-6-hydroxyphenyl methylase / 3-demethylubiquinone-9 3-methyltransferase: ubiG (LZ023_12565).
Step 6: 2-Polyprenyl-6-methoxyphenol => 2-Methoxy-6-all-trans-polyprenyl-1,4-benzoquinol. 2-Polyprenyl-6-methoxyphenol + Oxygen <=> 2-Methoxy-6-all-trans-polyprenyl-1,4-benzoquinol + H2O (R12658, EC 1.14.13.-). Catalysed by 2-octaprenyl-6-methoxyphenol hydroxylase: ubiH (LZ023_02860).
Step 7: 2-Methoxy-6-all-trans-polyprenyl-1,4-benzoquinol => 5-Methoxy-2-methyl-3-(all-trans-polyprenyl)benzene-1,4-diol. S-Adenosyl-L-methionine + 2-Methoxy-6-all-trans-polyprenyl-1,4-benzoquinol <=> S-Adenosyl-L-homocysteine + 5-Methoxy-2-methyl-3-(all-trans-polyprenyl)benzene-1,4-diol (R09737, EC 2.1.1.201). Catalysed by demethylmenaquinone methyltransferase / 2-methoxy-6-polyprenyl-1,4-benzoquinol methylase: ubiE (LZ023_02120).
Step 8: 5-Methoxy-2-methyl-3-(all-trans-polyprenyl)benzene-1,4-diol => 3-Demethylubiquinol. Reaction R12067.
Step 9: 3-Demethylubiquinol => Ubiquinol. S-Adenosyl-L-methionine + 3-Demethylubiquinol <=> S-Adenosyl-L-homocysteine + Ubiquinol (R12657, EC 2.1.1.64). Catalysed by 2-polyprenyl-6-hydroxyphenyl methylase / 3-demethylubiquinone-9 3-methyltransferase: ubiG.

Further reactions
Demethylmenaquinol => Menaquinol. Demethylmenaquinol + S-Adenosyl-L-methionine <=> Menaquinol + S-Adenosyl-L-homocysteine (R09736, EC 2.1.1.163). Catalysed by demethylmenaquinone methyltransferase / 2-methoxy-6-polyprenyl-1,4-benzoquinol methylase: ubiE.
2-Polyprenyl-6-methoxyphenol + Oxygen <=> 2-Polyprenyl-6-methoxy-1,4-benzoquinone + H2O (R08773, EC 1.14.13.-). Catalysed by 2-octaprenyl-6-methoxyphenol hydroxylase: ubiH.
2-Polyprenyl-6-methoxy-1,4-benzoquinone + S-Adenosyl-L-methionine <=> 2-Polyprenyl-3-methyl-6-methoxy-1,4-benzoquinone + S-Adenosyl-L-homocysteine (R08774). Catalysed by demethylmenaquinone methyltransferase / 2-methoxy-6-polyprenyl-1,4-benzoquinol methylase: ubiE.

This pathway is Ubiquinone and other terpenoid-quinone biosynthesis - Pseudomonas silvicola.
KEGG pathway psiv00130
Class: Metabolism > Metabolism of cofactors and vitamins

Modules complete in this genome
Ubiquinone biosynthesis, prokaryotes, chorismate (+ polyprenyl-PP) => ubiquinol (M00117)
